One subsystem of Gut microbiome atlas model msp_0607, a genome-scale metabolic model of unclassified Prevotellaceae (metagenomic species pangenome msp_0607): 14 reactions.
The model file names no subsystems; reactions are grouped by the subsystem or pathway that their identifiers have in BiGG, VMH, KEGG or MetaCyc, so a group may be only a fragment of its pathway.

1. N6-Acetyl-LL-2,6-diaminoheptanedioate amidohydrolase, EC 3.5.1.47
   H2O + N-acetyl-LL-2,6-diaminopimelate -> Acetate + LL-2,6-Diaminopimelate  (cytosol)

2. N-Succinyl-LL-2,6-diaminoheptanedioate amidohydrolase, EC 3.5.1.18
   H2O + N-Succinyl-L-2,6-diaminopimelate <-> Succinate + LL-2,6-Diaminopimelate  (cytosol)

3. LL-2,6-Diaminoheptanedioate 2-epimerase, EC 5.1.1.7
   LL-2,6-Diaminopimelate <-> meso-2,6-Diaminopimelate  (cytosol)

4. meso-2,6-Diaminoheptanedioate carboxy-lyase, EC 4.1.1.20
   H+ + meso-2,6-Diaminopimelate -> CO2 + L-Lysine  (cytosol)

5. N6-(L-1,3-Dicarboxypropyl)-L-lysine:NAD+ oxidoreductase, EC 1.5.1.7
   NADH + 2-Oxoglutarate + L-Lysine + H+ -> H2O + NAD + Saccharopine  (cytosol)

6. meso-2,6-diaminoheptanedioate:NADP+ oxidoreductase (deaminating), EC 1.4.1.16
   H2O + NADP + meso-2,6-Diaminopimelate <-> NADPH + NH3 + H+ + L-2-Amino-6-oxopimelate  (cytosol)

7. UDP-N-acetylmuramoyl-L-alanyl-D-glutamate:meso-2,6-, EC 6.3.2.13
   ATP + meso-2,6-Diaminopimelate + UDP-N-acetylmuramoyl-L-alanyl-D-glutamate -> ADP + Phosphate + H+ + UDP-N-acetylmuramoyl-L-alanyl-D-gamma-glutamyl-meso-2-6-diaminopimelate  (cytosol)

8. UDP-N-acetylmuramoyl-L-alanyl-D-glutamyl-meso-2,6-, EC 6.3.2.10, 6.3.2.15
   ATP + Ala-Ala + UDP-N-acetylmuramoyl-L-alanyl-D-gamma-glutamyl-meso-2-6-diaminopimelate -> ADP + Phosphate + H+ + UDP-N-acetylmuramoyl-L-alanyl-D-glutamyl-6-carboxy-L-lysyl-D-alanyl- D-alanine  (cytosol)

9. LL-2,6-diaminoheptanedioate:2-oxoglutarate aminotransferase, EC 2.6.1.83
   2-Oxoglutarate + LL-2,6-Diaminopimelate -> H2O + L-Glutamate + H+ + tetrahydrodipicolinate  (cytosol)

10. Acetyl-L,L-diaminopimelate aminotransferase, EC 2.6.1.-
   2-Oxoglutarate + N-acetyl-LL-2,6-diaminopimelate <-> L-Glutamate + L-2-Acetamido-6-oxopimelate  (cytosol)

11. N-Succinyl-L-2,6-diaminoheptanedioate:2-ocoglytarate, EC 2.6.1.17
   2-Oxoglutarate + N-Succinyl-L-2,6-diaminopimelate <-> L-Glutamate + N-Succinyl-L-2-amino-6-oxopimelate  (cytosol)

12. Acetyl-CoA:L-2,3,4,5-tetrahydrodipicolinate N2-acetyltransferase, EC 2.3.1.89
   H2O + Acetyl-CoA + tetrahydrodipicolinate <-> CoA + L-2-Acetamido-6-oxopimelate  (cytosol)

13. 2,3,4,5-Tetrahydrodipicolinate:NAD+ oxidoreductase, EC 1.3.1.26
   NAD + tetrahydrodipicolinate <-> NADH + H+ + Dihydrodipicolinate  (cytosol)

14. 2,3,4,5-Tetrahydrodipicolinate:NADP+ oxidoreductase, EC 1.3.1.26
   NADP + tetrahydrodipicolinate <-> NADPH + H+ + Dihydrodipicolinate  (cytosol)

Subsystem: Lysine biosynthesis